Amino sugar and nucleotide sugar metabolism - Pseudomonas asgharzadehiana
KEGG pathway pasg00520
Organism: Pseudomonas asgharzadehiana (Prokaryotes > Bacteria > other Gammaproteobacteria > Pseudomonas)
The steps and any description are KEGG's general ones. This genome's genes are matched to them by orthology.
Class: Metabolism > Glycan biosynthesis and metabolism

UDP-MurNAc biosynthesis, Fru-6P => UDP-MurNAc (module M00995, complete in this genome):
1) D-Fructose 6-phosphate => D-Glucosamine 6-phosphate. L-Glutamine + D-Fructose 6-phosphate <=> L-Glutamate + D-Glucosamine 6-phosphate (R00768, EC 2.6.1.16). Catalysed by glutamine---fructose-6-phosphate transaminase (isomerizing): glmS (KSS96_00785), KSS96_23365.
2) D-Glucosamine 6-phosphate <=> alpha-D-Glucosamine 1-phosphate. alpha-D-Glucosamine 1-phosphate <=> D-Glucosamine 6-phosphate (R02060, EC 5.4.2.10). Catalysed by phosphoglucosamine mutase: glmM (KSS96_24385).
3) alpha-D-Glucosamine 1-phosphate => N-Acetyl-alpha-D-glucosamine 1-phosphate. Acetyl-CoA + alpha-D-Glucosamine 1-phosphate <=> CoA + N-Acetyl-alpha-D-glucosamine 1-phosphate (R05332, EC 2.3.1.157). Catalysed by bifunctional UDP-N-acetylglucosamine pyrophosphorylase / glucosamine-1-phosphate N-acetyltransferase: glmU (KSS96_00795).
4) N-Acetyl-alpha-D-glucosamine 1-phosphate => UDP-N-acetyl-alpha-D-glucosamine. UTP + N-Acetyl-alpha-D-glucosamine 1-phosphate <=> Diphosphate + UDP-N-acetyl-alpha-D-glucosamine (R00416, EC 2.7.7.23). Catalysed by bifunctional UDP-N-acetylglucosamine pyrophosphorylase / glucosamine-1-phosphate N-acetyltransferase: glmU.
5) UDP-N-acetyl-alpha-D-glucosamine => UDP-N-acetyl-3-(1-carboxyvinyl)-D-glucosamine. Phosphoenolpyruvate + UDP-N-acetyl-alpha-D-glucosamine <=> UDP-N-acetyl-3-(1-carboxyvinyl)-D-glucosamine + Orthophosphate (R00660, EC 2.5.1.7). Catalysed by UDP-N-acetylglucosamine 1-carboxyvinyltransferase: murA (KSS96_05280).
6) UDP-N-acetyl-3-(1-carboxyvinyl)-D-glucosamine => UDP-N-acetylmuramate. UDP-N-acetylmuramate + NAD+ <=> UDP-N-acetyl-3-(1-carboxyvinyl)-D-glucosamine + NADH + H+ (R03191, EC 1.3.1.98). Catalysed by UDP-N-acetylmuramate dehydrogenase: murB (KSS96_17540). Alternatively: UDP-N-acetylmuramate + NADP+ <=> UDP-N-acetyl-3-(1-carboxyvinyl)-D-glucosamine + NADPH + H+ (R03192, EC 1.3.1.98). Catalysed by UDP-N-acetylmuramate dehydrogenase: murB.

UDP-MurNAc biosynthesis, anhMurNAc => UDP-MurNAc (module M00996, complete in this genome):
1) 1,6-Anhydro-N-acetyl-beta-muramate => N-Acetylmuramic acid 6-phosphate. ATP + 1,6-Anhydro-N-acetyl-beta-muramate + H2O <=> ADP + N-Acetylmuramic acid 6-phosphate (R12755, EC 2.7.1.170). Catalysed by anhydro-N-acetylmuramic acid kinase: KSS96_25925.
2) N-Acetylmuramic acid 6-phosphate => N-Acetylmuramate. N-Acetylmuramic acid 6-phosphate + H2O <=> N-Acetylmuramate + Orthophosphate (R11785, EC 3.1.3.105). Catalysed by N-acetyl-D-muramate 6-phosphate phosphatase: mupP (KSS96_08705).
3) N-Acetylmuramate => N-Acetylmuramic acid alpha-1-phosphate. N-Acetylmuramate + ATP <=> N-Acetylmuramic acid alpha-1-phosphate + ADP (R11024, EC 2.7.1.221). Catalysed by N-acetylmuramate 1-kinase: KSS96_26065.
4) N-Acetylmuramic acid alpha-1-phosphate => UDP-N-acetylmuramate. N-Acetylmuramic acid alpha-1-phosphate + UTP <=> UDP-N-acetylmuramate + Diphosphate (R11025, EC 2.7.7.99). Catalysed by N-acetyl-alpha-D-muramate 1-phosphate uridylyltransferase: KSS96_26060.

UDP-Glc biosynthesis, Glc => UDP-Glc (module M00549, complete in this genome):
1) alpha-D-Glucose => alpha-D-Glucose 6-phosphate. ATP + alpha-D-Glucose <=> ADP + alpha-D-Glucose 6-phosphate (R01786, EC 2.7.1.2). Catalysed by glucokinase: KSS96_23070.
2) alpha-D-Glucose 6-phosphate <=> D-Glucose 1-phosphate. D-Glucose 1-phosphate <=> alpha-D-Glucose 6-phosphate (R00959, EC 5.4.2.2). Catalysed by phosphoglucomutase: pgm (KSS96_14775); phosphomannomutase / phosphoglucomutase: KSS96_00125.
3) D-Glucose 1-phosphate <=> UDP-glucose. UTP + D-Glucose 1-phosphate <=> Diphosphate + UDP-glucose (R00289, EC 2.7.7.9). Catalysed by UTP--glucose-1-phosphate uridylyltransferase: galU (KSS96_15390).

GDP-Man biosynthesis, Fru-6P => GDP-Man (module M01000, complete in this genome):
1) D-Fructose 6-phosphate <=> D-Mannose 6-phosphate. D-Mannose 6-phosphate <=> D-Fructose 6-phosphate (R00772, EC 5.3.1.8). Catalysed by mannose-1-phosphate guanylyltransferase / mannose-6-phosphate isomerase: KSS96_05640, KSS96_21050.
2) D-Mannose 6-phosphate <=> D-Mannose 1-phosphate (R01818, EC 5.4.2.8). Catalysed by phosphomannomutase / phosphoglucomutase: KSS96_00125.
3) D-Mannose 1-phosphate <=> GDP-mannose. GTP + D-Mannose 1-phosphate <=> Diphosphate + GDP-mannose (R00885, EC 2.7.7.13). Catalysed by mannose-1-phosphate guanylyltransferase: KSS96_16895; mannose-1-phosphate guanylyltransferase / mannose-6-phosphate isomerase: KSS96_05640, KSS96_21050.

Further reactions:
- UDP-glucose => UDP-glucuronate. UDP-glucose + H2O + 2 NAD+ <=> UDP-glucuronate + 2 NADH + 2 H+ (R00286, EC 1.1.1.22). Catalysed by UDPglucose 6-dehydrogenase: KSS96_15155.
- UDP-glucose <=> UDP-alpha-D-galactose (R00291, EC 5.1.3.2). Catalysed by UDP-glucose 4-epimerase: KSS96_03360.
- UDP-N-acetyl-alpha-D-glucosamine <=> UDP-N-acetyl-D-mannosamine (R00420, EC 5.1.3.14). Catalysed by UDP-N-acetylglucosamine 2-epimerase (non-hydrolysing): wecB (KSS96_19725).
- N-Acetyl-D-glucosamine 6-phosphate => D-Glucosamine 6-phosphate. N-Acetyl-D-glucosamine 6-phosphate + H2O <=> D-Glucosamine 6-phosphate + Acetate (R02059, EC 3.5.1.25). Catalysed by N-acetylglucosamine-6-phosphate deacetylase: nagA (KSS96_23360).
- N-Acetyl-D-glucosamine => N-Acetyl-D-glucosamine 6-phosphate. Protein N(pi)-phospho-L-histidine + N-Acetyl-D-glucosamine <=> Protein histidine + N-Acetyl-D-glucosamine 6-phosphate (R05199, EC 2.7.1.193). Catalysed by N-acetylglucosamine PTS system EIICBA or EIICB component: nagE (KSS96_23375).
- N-Acetyl-D-glucosamine => N-Acetyl-alpha-D-glucosamine 1-phosphate. N-Acetyl-D-glucosamine + ATP <=> N-Acetyl-alpha-D-glucosamine 1-phosphate + ADP (R08968, EC 2.7.1.162, 2.7.1.-). Catalysed by N-acetylmuramate 1-kinase: KSS96_26065.
- Chitobiose => N-Acetyl-D-glucosamine. Chitobiose + H2O <=> 2 N-Acetyl-D-glucosamine (R00022, EC 3.2.1.52). Catalysed by beta-N-acetylhexosaminidase: nagZ (KSS96_08440).
- alpha-D-Glucose 6-phosphate <=> beta-D-Fructose 6-phosphate (R02740, EC 5.3.1.9). Catalysed by glucose-6-phosphate isomerase: pgi (KSS96_24300).
- alpha-D-Glucose 6-phosphate <=> D-Fructose 6-phosphate (R13199, EC 5.3.1.9). Catalysed by glucose-6-phosphate isomerase: pgi.
- D-Glucose 1-phosphate => dTDP-glucose. dTTP + D-Glucose 1-phosphate <=> Diphosphate + dTDP-glucose (R02328, EC 2.7.7.24). Catalysed by glucose-1-phosphate thymidylyltransferase: rfbA (KSS96_02175), rfbA (KSS96_16885).
- GDP-mannose => GDP-D-mannuronate. GDP-mannose + H2O + 2 NAD+ <=> GDP-D-mannuronate + 2 NADH + 2 H+ (R00880, EC 1.1.1.132). Catalysed by GDP-mannose 6-dehydrogenase: KSS96_05695.
- D-Fructose => D-Fructose 6-phosphate. ATP + D-Fructose <=> ADP + D-Fructose 6-phosphate (R00760, EC 2.7.1.4). Catalysed by fructokinase: KSS96_16010.

Compounds on the reference map, across all species:
UDP-glucose; D-Glucose; UDP-N-acetyl-alpha-D-glucosamine; UDP-alpha-D-galactose; D-Fructose 6-phosphate; D-Fructose; GDP-mannose; D-Glucose 1-phosphate; N-Acetyl-D-glucosamine; D-Mannose; UDP-glucuronate; D-Xylose; UDP-D-xylose; D-Glucuronate; UDP-N-acetyl-D-galactosamine; D-Arabinose; L-Arabinose; alpha-D-Glucose; D-Mannose 6-phosphate; GDP-L-fucose; D-Glucosamine; D-Galacturonate; D-Glucosamine 6-phosphate; N-Acetyl-D-glucosamine 6-phosphate; GDP-glucose; alpha-D-Galactose 1-phosphate; Chitin; ADP-glucose; CDP-glucose; UDP-D-galacturonate; D-Mannose 1-phosphate; N-Acetyl-D-mannosamine; alpha-D-Glucose 6-phosphate; Pectin; Chitosan; dTDP-glucose; UDP-L-arabinose; GDP-D-mannuronate; alpha-D-Galactose; L-Fucose; UDP-N-acetylmuramate; N-Acetyl-D-galactosamine; UDP-N-acetyl-D-mannosamine; UDP-apiose; Chitobiose; D-Galactosamine; GDP-L-galactose; 1,4-beta-D-Xylan; Arabinan; N-Acetylmuramate; L-Fucose 1-phosphate; UDP-alpha-D-galactofuranose; alpha-D-Xylose 1-phosphate; beta-L-Arabinose 1-phosphate; 1-Phospho-alpha-D-galacturonate; N-Acetyl-D-mannosamine 6-phosphate; N-Acetyl-alpha-D-glucosamine 1-phosphate; UDP-N-acetyl-3-(1-carboxyvinyl)-D-glucosamine; D-Glucuronate 1-phosphate; D-Glucosaminide; alpha-D-Glucosamine 1-phosphate; N-Acetyl-D-galactosamine 6-phosphate; D-Galactosamine 6-phosphate; UDP-6-sulfoquinovose; GDP-L-gulose; alpha-D-Arabinopyranose 1-phosphate; N-Acetylmuramic acid 6-phosphate; GDP-D-arabinopyranose; N-Acetyl-alpha-D-galactosamine 1-phosphate; UDP-L-arabinofuranose; 1,6-Anhydro-N-acetyl-beta-muramate; N-Acetylmuramic acid alpha-1-phosphate; alpha-D-Galactosamine 1-phosphate

Modules complete in this genome:
- UDP-Glc biosynthesis, Glc => UDP-Glc (M00549)
- UDP-GlcNAc biosynthesis, prokaryotes, Fru-6P => UDP-GlcNAc (M00909)
- UDP-MurNAc biosynthesis, Fru-6P => UDP-MurNAc (M00995)
- UDP-MurNAc biosynthesis, anhMurNAc => UDP-MurNAc (M00996)
- GDP-Man biosynthesis, Fru-6P => GDP-Man (M01000)

Related pathways:
- Glycolysis / Gluconeogenesis; Pentose and glucuronate interconversions; Fructose and mannose metabolism; Galactose metabolism; Ascorbate and aldarate metabolism; Starch and sucrose metabolism; Streptomycin biosynthesis; Polyketide sugar unit biosynthesis; Acarbose and validamycin biosynthesis; Lipopolysaccharide biosynthesis; Biosynthesis of various nucleotide sugars; Peptidoglycan biosynthesis
